AGORA2 Ruminococcus champanellensis 18P13: Tryptophan metabolism
Organism: Ruminococcus champanellensis 18P13
9 reactions and 12 genes.

reaction | equation | compartment | EC | gene rule | PMID
anthranilate synthase | chorismate + L-glutamine → anthranilate + L-glutamate + H+ + Pyruvate | cytosol | 4.1.3.27 | 213810.4.813_1.peg or 213810.4.814_2.peg | -
anthranilate phosphoribosyltransferase | anthranilate + 5-Phospho-alpha-D-ribose 1-diphosphate → Diphosphate + N-(5-Phospho-D-ribosyl)anthranilate | cytosol | 2.4.2.18 | 213810.4.815_5.peg | -
phosphoribosylanthranilate isomerase | N-(5-Phospho-D-ribosyl)anthranilate ⇌ 1-(2-Carboxyphenylamino)-1-deoxy-D-ribulose 5-phosphate | cytosol | 5.3.1.24 | 213810.4.817_6.peg | -
indole-3-glycerol-phosphate synthase | 1-(2-Carboxyphenylamino)-1-deoxy-D-ribulose 5-phosphate + H+ → C-(3-Indolyl)-glycerol 3-phosphate + CO2 + H2O | cytosol | 4.1.1.48 | 213810.4.816_9.peg | -
tryptophan synthase (indoleglycerol phosphate) | C-(3-Indolyl)-glycerol 3-phosphate + L-serine → Glyceraldehyde 3-phosphate + H2O + L-tryptophan | cytosol | 4.2.1.20 | 213810.4.818_11.peg or 213810.4.819_10.peg | -
tryptophan transaminase | 2-Oxoglutarate + L-tryptophan ⇌ L-glutamate + Indolepyruvate | cytosol | 2.6.1.27 | 213810.4.peg.1869 | -
tryptophan synthase (indoleglycerol phosphate) | C-(3-Indolyl)-glycerol 3-phosphate → Glyceraldehyde 3-phosphate + Indole | cytosol | 4.1.2.8, 4.2.1.20 | 213810.4.peg.818 and 213810.4.peg.819 | -
tryptophan synthase (indole) | Indole + L-serine → H2O + L-tryptophan | cytosol | 4.2.1.122, 4.2.1.20 | 213810.4.peg.818 and 213810.4.peg.819 | -
anthranilate synthase 2 | chorismate + Ammonium → anthranilate + H2O + H+ + Pyruvate | cytosol | 4.1.3.27 | 213810.4.peg.813 and 213810.4.peg.814 | -